Transport, extracellular in Ruthenibacterium lactatiformans 585 1
Subsystem of AGORA2 Ruthenibacterium lactatiformans 585 1, a genome-scale metabolic model of Ruthenibacterium lactatiformans 585 1, version 2.01. It holds 124 reactions and 97 genes.

reaction | equation | compartment | EC | gene rule | PMID
12PPDt: S-Propane-1,2-diol facilitated transport | (S)-propane-1,2-diol [extracellular space] ⇌ (S)-propane-1,2-diol [cytosol] | several | - | - | -
4HBZt2: 4-Hydroxybenzoate transport via proton symport | 4-hydroxybenzoate [extracellular space] + H+ [extracellular space] ⇌ 4-hydroxybenzoate [cytosol] + H+ [cytosol] | several | - | - | -
ACALDt: Acetaldehyde Reversible Transport | Acetaldehyde [extracellular space] ⇌ Acetaldehyde [cytosol] | several | - | - | -
ACGApts: N-Acetyl-D-glucosamine transport via PEP:Pyr PTS | N-acetyl-D-glucosamine [extracellular space] + Phosphoenolpyruvate [cytosol] → N-acetyl-D-glucosamine 6-phosphate(2-) [cytosol] + Pyruvate [cytosol] | several | 2.7.1.69 | unknown gene and ptsP [TQ39_RS01995] and TQ39_RS11995 and unknown gene | -
ADOCBLabc: Adenosylcobalamin transport via ABC system | Adenosylcobalamin [extracellular space] + ATP [cytosol] + H2O [cytosol] → Adenosylcobalamin [cytosol] + ADP [cytosol] + H+ [cytosol] + phosphate [cytosol] | several | - | unknown gene and TQ39_RS11320 and TQ39_RS11315 | -
ALAASPabc: L-alanyl-L-aspartate transport via ABC system | L-alanyl-L-aspartate [extracellular space] + ATP [cytosol] + H2O [cytosol] → ADP [cytosol] + L-alanyl-L-aspartate [cytosol] + H+ [cytosol] + phosphate [cytosol] | several | - | (TQ39_RS00840 or TQ39_RS04960 or TQ39_RS07985) or (TQ39_RS00850 or TQ39_RS07975) or (TQ39_RS04955 or TQ39_RS00845 or TQ39_RS07980) or (TQ39_RS00860 or TQ39_RS07990) | -
ALAGLNabc: L-alanyl-L-glutamine transport via ABC system | L-alanyl-L-glutamine [extracellular space] + ATP [cytosol] + H2O [cytosol] → ADP [cytosol] + L-alanyl-L-glutamine [cytosol] + H+ [cytosol] + phosphate [cytosol] | several | - | (TQ39_RS07985 or TQ39_RS04960 or TQ39_RS00840) or (TQ39_RS07975 or TQ39_RS00850) or (TQ39_RS07980 or TQ39_RS00845 or TQ39_RS04955) or (TQ39_RS00860 or TQ39_RS07990) | -
ALAGLUabc: L-alanyl-L-glutamate transport via ABC system | L-alanyl-L-glutamate [extracellular space] + ATP [cytosol] + H2O [cytosol] → ADP [cytosol] + L-alanyl-L-glutamate [cytosol] + H+ [cytosol] + phosphate [cytosol] | several | - | (TQ39_RS07985 or TQ39_RS04960 or TQ39_RS00840) or (TQ39_RS00850 or TQ39_RS07975) or (TQ39_RS00845 or TQ39_RS04955 or TQ39_RS07980) or (TQ39_RS07990 or TQ39_RS00860) | -
ALAGLYabc: L-alanylglycine transport via ABC system | L-alanylglycine [extracellular space] + ATP [cytosol] + H2O [cytosol] → ADP [cytosol] + L-alanylglycine [cytosol] + H+ [cytosol] + phosphate [cytosol] | several | - | (TQ39_RS07985 or TQ39_RS00840 or TQ39_RS04960) or (TQ39_RS00850 or TQ39_RS07975) or (TQ39_RS07980 or TQ39_RS04955 or TQ39_RS00845) or (TQ39_RS00860 or TQ39_RS07990) | -
ALAHISabc: L-alanyl-L-histidine transport via ABC system | L-alanyl-L-histidine [extracellular space] + ATP [cytosol] + H2O [cytosol] → ADP [cytosol] + L-alanyl-L-histidine [cytosol] + H+ [cytosol] + phosphate [cytosol] | several | - | (TQ39_RS00840 or TQ39_RS04960 or TQ39_RS07985) or (TQ39_RS00850 or TQ39_RS07975) or (TQ39_RS07980 or TQ39_RS00845 or TQ39_RS04955) or (TQ39_RS07990 or TQ39_RS00860) | -
ALALEUabc: L-alanyl-L-leucine transport via ABC system | L-alanyl-L-leucine [extracellular space] + ATP [cytosol] + H2O [cytosol] → ADP [cytosol] + L-alanyl-L-leucine [cytosol] + H+ [cytosol] + phosphate [cytosol] | several | - | (TQ39_RS07985 or TQ39_RS04960 or TQ39_RS00840) or (TQ39_RS00850 or TQ39_RS07975) or (TQ39_RS07980 or TQ39_RS04955 or TQ39_RS00845) or (TQ39_RS07990 or TQ39_RS00860) | -
ALATHRabc: L-alanyl-L-threonine transport via ABC system | L-alanyl-L-threonine [extracellular space] + ATP [cytosol] + H2O [cytosol] → ADP [cytosol] + L-alanyl-L-threonine [cytosol] + H+ [cytosol] + phosphate [cytosol] | several | - | (TQ39_RS07985 or TQ39_RS00840 or TQ39_RS04960) or (TQ39_RS07975 or TQ39_RS00850) or (TQ39_RS00845 or TQ39_RS04955 or TQ39_RS07980) or (TQ39_RS00860 or TQ39_RS07990) | -
ALAt2r: L-Alanine Reversible Transport via Proton Symport | L-alanine [extracellular space] + H+ [extracellular space] ⇌ L-alanine [cytosol] + H+ [cytosol] | several | - | - | -
ARBTpts: arbutin transport via PEP:Pyr PTS | Arbutin [extracellular space] + Phosphoenolpyruvate [cytosol] → Arbutin 6-phosphate [cytosol] + Pyruvate [cytosol] | several | - | unknown gene and TQ39_RS11995 and ptsP [TQ39_RS01995] and unknown genes | -
ARBabc: L-arabinose transport via ABC system | L-arabinose [extracellular space] + ATP [cytosol] + H2O [cytosol] → ADP [cytosol] + L-arabinose [cytosol] + H+ [cytosol] + phosphate [cytosol] | several | 3.6.3.17 | ((TQ39_RS15255 or TQ39_RS06405 or TQ39_RS03640) and TQ39_RS03630 and (TQ39_RS15260 or TQ39_RS03635)) or TQ39_RS12180 | -
ARGt2: L arginine transport in via proton symport | L-arginine [extracellular space] + H+ [extracellular space] → L-arginine [cytosol] + H+ [cytosol] | several | - | - | -
ASO3t: arsenite transport via diffusion | arsenite [extracellular space] ⇌ arsenite [cytosol] | several | - | TQ39_RS18415 | -
ASO4t: Arsenate transport via permease | arsenate [extracellular space] ⇌ arsenate [cytosol] | several | - | TQ39_RS18415 | -
BTNabc: Biotin transport via ABC system | ATP [cytosol] + Biotin [extracellular space] + H2O [cytosol] → ADP [cytosol] + Biotin [cytosol] + H+ [cytosol] + phosphate [cytosol] | several | - | TQ39_RS07090 | -
CAt4i: Calcium transport via proton antiport, irreversible | calcium(2+) [extracellular space] + H+ [cytosol] → calcium(2+) [cytosol] + H+ [extracellular space] | several | - | - | -
CBL1abc: Cob(1)alamin transport via ABC system | ATP [cytosol] + Cob(I)alamin [extracellular space] + H2O [cytosol] → ADP [cytosol] + Cob(I)alamin [cytosol] + H+ [cytosol] + phosphate [cytosol] | several | 3.6.3.33 | unknown genes and TQ39_RS11315 and TQ39_RS11320 | -
CBL2abc: Cob(II)alamin transport via ABC system | ATP [cytosol] + Cob(II)alamin [extracellular space] + H2O [cytosol] → ADP [cytosol] + Cob(II)alamin [cytosol] + H+ [cytosol] + phosphate [cytosol] | several | - | TQ39_RS11315 and TQ39_RS11320 and unknown gene | -
CD2abc1: cadmium transport out via ABC system | ATP [cytosol] + Cadmium [cytosol] + H2O [cytosol] → ADP [cytosol] + Cadmium [extracellular space] + H+ [cytosol] + phosphate [cytosol] | several | 3.6.3.3, 3.6.3.46 | TQ39_RS11530 or TQ39_RS08745 or TQ39_RS00900 or TQ39_RS08760 or TQ39_RS02250 | -
CGLYabc: L-cysteinylglycine transport via ABC system | ATP [cytosol] + L-cysteinylglycine [extracellular space] + H2O [cytosol] → ADP [cytosol] + L-cysteinylglycine [cytosol] + H+ [cytosol] + phosphate [cytosol] | several | - | (TQ39_RS00840 or TQ39_RS04960 or TQ39_RS07985) or (TQ39_RS07975 or TQ39_RS00850) or (TQ39_RS00845 or TQ39_RS04955 or TQ39_RS07980) or (TQ39_RS00860 or TQ39_RS07990) | -
CO2t: CO2 Transporter via Diffusion | CO2 [extracellular space] ⇌ CO2 [cytosol] | several | - | - | -
COBALTt5: cobalt transport in/out via permease (no H+) | Co2+ [cytosol] ⇌ Co2+ [extracellular space] | several | - | TQ39_RS04675 | -
CRO4t3: chromate transport out via proton antiport | chromate [cytosol] + H+ [extracellular space] ⇌ chromate [extracellular space] + H+ [cytosol] | several | - | TQ39_RS10095 | -
DAPabc: M-diaminopimelic acid ABC transport | meso-2,6-Diaminoheptanedioate [extracellular space] + ATP [cytosol] + H2O [cytosol] → meso-2,6-Diaminoheptanedioate [cytosol] + ADP [cytosol] + H+ [cytosol] + phosphate [cytosol] | several | - | - | -
DRIBabc: Deoxyribose transport via ABC system | ATP [cytosol] + 2-deoxy-D-ribose [extracellular space] + H2O [cytosol] → ADP [cytosol] + 2-deoxy-D-ribose [cytosol] + H+ [cytosol] + phosphate [cytosol] | several | - | unknown genes and TQ39_RS18990 and unknown gene | -
D_LACt2: D-Lactate Transport via Proton Symport | H+ [extracellular space] + D-lactate [extracellular space] ⇌ H+ [cytosol] + D-lactate [cytosol] | several | - | - | -
ETOHt2r: ethanol reversible transport via proton symport | Ethanol [extracellular space] + H+ [extracellular space] ⇌ Ethanol [cytosol] + H+ [cytosol] | several | - | - | -
FE2abc: iron (II) transport via ABC system | ATP [cytosol] + Fe2+ [extracellular space] + H2O [cytosol] → ADP [cytosol] + Fe2+ [cytosol] + H+ [cytosol] + phosphate [cytosol] | several | - | feoB [TQ39_RS08780] or feoB [TQ39_RS04685] or feoB [TQ39_RS01835] or feoB [TQ39_RS01200] | -
FE3abc: iron (III) transport via ABC system | ATP [cytosol] + Fe3+ [extracellular space] + H2O [cytosol] → ADP [cytosol] + Fe3+ [cytosol] + H+ [cytosol] + phosphate [cytosol] | several | 3.6.3.30 | - | -
FOLt: Folate Transport via Proton Symport | Folate [extracellular space] + H+ [extracellular space] ⇌ Folate [cytosol] + H+ [cytosol] | several | - | - | -
FORt: formate transport via diffusion | Formate [extracellular space] ⇌ Formate [cytosol] | several | - | - | -
FRUpts: D-fructose transport via PEP:Pyr PTS | D-Fructose [extracellular space] + Phosphoenolpyruvate [cytosol] → D-Fructose 1-phosphate [cytosol] + Pyruvate [cytosol] | several | - | unknown gene and TQ39_RS11995 and unknown gene and ptsP [TQ39_RS01995] and unknown gene | -
FUMt2: fumarate irreversible transport via symport | Fumarate [extracellular space] + H+ [extracellular space] → Fumarate [cytosol] + H+ [cytosol] | several | - | - | -
GALTpts: Galactitol transport via PEP:Pyr PTS | galactitol [extracellular space] + Phosphoenolpyruvate [cytosol] → Galactitol 1-phosphate [cytosol] + Pyruvate [cytosol] | several | - | unknown genes and ptsP [TQ39_RS01995] and TQ39_RS11995 and unknown gene | -
GALabc: D-galactose transport via ABC system | ATP [cytosol] + D-Galactose [extracellular space] + H2O [cytosol] → ADP [cytosol] + D-Galactose [cytosol] + H+ [cytosol] + phosphate [cytosol] | several | 3.6.3.17 | TQ39_RS12060 and TQ39_RS12050 and TQ39_RS12055 | -
GAMpts: D-glucosamine transport via PEP:Pyr PTS | D-Glucosamine [extracellular space] + Phosphoenolpyruvate [cytosol] → D-Glucosamine 6-phosphate [cytosol] + Pyruvate [cytosol] | several | - | TQ39_RS11995 and ptsP [TQ39_RS01995] | -
GLCabc: D-glucose transport via ABC system | ATP [cytosol] + D-glucose [extracellular space] + H2O [cytosol] → ADP [cytosol] + D-glucose [cytosol] + H+ [cytosol] + phosphate [cytosol] | several | 3.6.3.17 | ((TQ39_RS15260 or TQ39_RS03635) and TQ39_RS03630 and (TQ39_RS15255 or TQ39_RS06405 or TQ39_RS03640)) or TQ39_RS12180 | -
GLCpts: D-glucose transport via PEP:Pyr PTS | D-glucose [extracellular space] + Phosphoenolpyruvate [cytosol] → D-Glucose 6-phosphate [cytosol] + Pyruvate [cytosol] | several | - | unknown gene and ptsP [TQ39_RS01995] and unknown genes and TQ39_RS11995 | -
GLNt2r: L-glutamine reversible transport via proton symport | L-glutamine [extracellular space] + H+ [extracellular space] ⇌ L-glutamine [cytosol] + H+ [cytosol] | several | - | - | -
GLYASNabc: Glycyl-L-asparagine transport via ABC system | ATP [cytosol] + Glycyl-L-asparagine [extracellular space] + H2O [cytosol] → ADP [cytosol] + Glycyl-L-asparagine [cytosol] + H+ [cytosol] + phosphate [cytosol] | several | - | (TQ39_RS07985 or TQ39_RS00840 or TQ39_RS04960) or (TQ39_RS00850 or TQ39_RS07975) or (TQ39_RS04955 or TQ39_RS00845 or TQ39_RS07980) or (TQ39_RS07990 or TQ39_RS00860) | -
GLYASPabc: Glycyl-L-aspartate transport via ABC system | ATP [cytosol] + Glycyl-L-aspartate [extracellular space] + H2O [cytosol] → ADP [cytosol] + Glycyl-L-aspartate [cytosol] + H+ [cytosol] + phosphate [cytosol] | several | - | (TQ39_RS07985 or TQ39_RS00840 or TQ39_RS04960) or (TQ39_RS07975 or TQ39_RS00850) or (TQ39_RS07980 or TQ39_RS00845 or TQ39_RS04955) or (TQ39_RS00860 or TQ39_RS07990) | -
GLYC3Pabc: sn-Glycerol 3-phosphate transport via ABC system | ATP [cytosol] + Glycerol 3-phosphate [extracellular space] + H2O [cytosol] → ADP [cytosol] + Glycerol 3-phosphate [cytosol] + H+ [cytosol] + phosphate [cytosol] | several | 3.6.3.20 | TQ39_RS11985 | -
GLYCYSabc: Gly-Cys ABC transporter | ATP [cytosol] + Gly-Cys [extracellular space] + H2O [cytosol] → ADP [cytosol] + Gly-Cys [cytosol] + H+ [cytosol] + phosphate [cytosol] | several | - | (TQ39_RS04960 or TQ39_RS00840 or TQ39_RS07985) or (TQ39_RS07975 or TQ39_RS00850) or (TQ39_RS04955 or TQ39_RS00845 or TQ39_RS07980) or (TQ39_RS00860 or TQ39_RS07990) | -
GLYGLNabc: Glycyl-L-glutamine transport via ABC system | ATP [cytosol] + Glycyl-L-glutamine [extracellular space] + H2O [cytosol] → ADP [cytosol] + Glycyl-L-glutamine [cytosol] + H+ [cytosol] + phosphate [cytosol] | several | - | (TQ39_RS04960 or TQ39_RS00840 or TQ39_RS07985) or (TQ39_RS07975 or TQ39_RS00850) or (TQ39_RS07980 or TQ39_RS00845 or TQ39_RS04955) or (TQ39_RS00860 or TQ39_RS07990) | -
GLYGLUabc: Glycyl-L-glutamate transport via ABC system | ATP [cytosol] + Glycyl-L-glutamate [extracellular space] + H2O [cytosol] → ADP [cytosol] + Glycyl-L-glutamate [cytosol] + H+ [cytosol] + phosphate [cytosol] | several | - | (TQ39_RS07985 or TQ39_RS04960 or TQ39_RS00840) or (TQ39_RS07975 or TQ39_RS00850) or (TQ39_RS04955 or TQ39_RS00845 or TQ39_RS07980) or (TQ39_RS00860 or TQ39_RS07990) | -
GLYLEUPEPT1tc: Transport of Glycylleucine by the Apical Pept1 Amino Acid Transporters | Glycylleucine [extracellular space] + H+ [extracellular space] → Glycylleucine [cytosol] + H+ [cytosol] | several | - | (TQ39_RS00840 or TQ39_RS04960 or TQ39_RS07985) or (TQ39_RS00850 or TQ39_RS07975) or (TQ39_RS07980 or TQ39_RS00845 or TQ39_RS04955) or (TQ39_RS00860 or TQ39_RS07990) | -
GLYMETabc: Glycyl-L-methionine transport via ABC system | ATP [cytosol] + Glycyl-L-methionine [extracellular space] + H2O [cytosol] → ADP [cytosol] + Glycyl-L-methionine [cytosol] + H+ [cytosol] + phosphate [cytosol] | several | - | (TQ39_RS07985 or TQ39_RS00840 or TQ39_RS04960) or (TQ39_RS00850 or TQ39_RS07975) or (TQ39_RS07980 or TQ39_RS00845 or TQ39_RS04955) or (TQ39_RS00860 or TQ39_RS07990) | -
GLYPHEabc: Glycyl-L-phenylalanine transport via ABC system | ATP [cytosol] + Glycylphenylalanine [extracellular space] + H2O [cytosol] → ADP [cytosol] + Glycylphenylalanine [cytosol] + H+ [cytosol] + phosphate [cytosol] | several | - | (TQ39_RS04960 or TQ39_RS00840 or TQ39_RS07985) or (TQ39_RS00850 or TQ39_RS07975) or (TQ39_RS00845 or TQ39_RS04955 or TQ39_RS07980) or (TQ39_RS00860 or TQ39_RS07990) | -
GLYPROabc: Glycyl-L-proline transport via ABC system | ATP [cytosol] + Glycylproline [extracellular space] + H2O [cytosol] → ADP [cytosol] + Glycylproline [cytosol] + H+ [cytosol] + phosphate [cytosol] | several | - | (TQ39_RS07985 or TQ39_RS04960 or TQ39_RS00840) or (TQ39_RS00850 or TQ39_RS07975) or (TQ39_RS07980 or TQ39_RS04955 or TQ39_RS00845) or (TQ39_RS00860 or TQ39_RS07990) | -
GLYTYRabc: Glycyl-L-tyrosine transport via ABC system | ATP [cytosol] + Glycyl-L-tyrosine [extracellular space] + H2O [cytosol] → ADP [cytosol] + Glycyl-L-tyrosine [cytosol] + H+ [cytosol] + phosphate [cytosol] | several | - | (TQ39_RS04960 or TQ39_RS00840 or TQ39_RS07985) or (TQ39_RS07975 or TQ39_RS00850) or (TQ39_RS07980 or TQ39_RS00845 or TQ39_RS04955) or (TQ39_RS00860 or TQ39_RS07990) | -
H2Ot: H2O Transport via Diffusion | H2O [extracellular space] ⇌ H2O [cytosol] | several | - | - | -
HEMEti: Heme transport via ABC system | ATP [cytosol] + H2O [cytosol] + Protoheme [extracellular space] → ADP [cytosol] + H+ [cytosol] + Protoheme [cytosol] + phosphate [cytosol] | several | 3.6.3.41 | - | -
HG2abc: Mercury (Hg+2) ABC transporter | ATP [cytosol] + H2O [cytosol] + Hg2+ [cytosol] → ADP [cytosol] + H+ [cytosol] + Hg2+ [extracellular space] + phosphate [cytosol] | several | - | TQ39_RS11530 or TQ39_RS08745 or TQ39_RS00900 or TQ39_RS08760 or TQ39_RS02250 | -
HISt2r: L-histidine reversible transport via proton symport | H+ [extracellular space] + L-histidine [extracellular space] ⇌ H+ [cytosol] + L-histidine [cytosol] | several | - | - | -
HYXNt: Hypoxanthine Transport | Hypoxanthine [extracellular space] ⇌ Hypoxanthine [cytosol] | several | - | TQ39_RS03395 or TQ39_RS05500 | -
ILEabc: L-isoleucine transport via ABC system | ATP [cytosol] + H2O [cytosol] + L-isoleucine [extracellular space] → ADP [cytosol] + H+ [cytosol] + L-isoleucine [cytosol] + phosphate [cytosol] | several | - | (TQ39_RS16900 or TQ39_RS02170 or TQ39_RS03845) or (TQ39_RS02190 or TQ39_RS03865 or TQ39_RS16880) or (TQ39_RS16890 or TQ39_RS02180) or (TQ39_RS16895 or TQ39_RS02175 or TQ39_RS03850) or (TQ39_RS03860 or TQ39_RS16885 or TQ39_RS02185) | -
ILEt2r: L-isoleucine reversible transport via proton symport | H+ [extracellular space] + L-isoleucine [extracellular space] ⇌ H+ [cytosol] + L-isoleucine [cytosol] | several | - | TQ39_RS05390 | -
LCTSabc: lactose transport via ABC system (import) | ATP [cytosol] + H2O [cytosol] + Lactose [extracellular space] → ADP [cytosol] + H+ [cytosol] + Lactose [cytosol] + phosphate [cytosol] | several | - | TQ39_RS17725 and TQ39_RS05030 and unknown gene | -
LEUabc: L-leucine transport via ABC system | ATP [cytosol] + H2O [cytosol] + L-leucine [extracellular space] → ADP [cytosol] + H+ [cytosol] + L-leucine [cytosol] + phosphate [cytosol] | several | - | (TQ39_RS16900 or TQ39_RS03845 or TQ39_RS02170) or (TQ39_RS03865 or TQ39_RS16880 or TQ39_RS02190) or (TQ39_RS16890 or TQ39_RS02180) or (TQ39_RS02175 or TQ39_RS16895 or TQ39_RS03850) or (TQ39_RS16885 or TQ39_RS03860 or TQ39_RS02185) | -
LEUt2r: L-leucine reversible transport via proton symport | H+ [extracellular space] + L-leucine [extracellular space] ⇌ H+ [cytosol] + L-leucine [cytosol] | several | - | TQ39_RS05390 | -
MALTHXabc: maltohexaose transport via ABC system | ATP [cytosol] + H2O [cytosol] + Maltohexaose [extracellular space] → ADP [cytosol] + H+ [cytosol] + Maltohexaose [cytosol] + phosphate [cytosol] | several | - | (TQ39_RS17310 or TQ39_RS14820) or TQ39_RS17250 or TQ39_RS17825 | -
MALTTRabc: Maltotriose transport via ABC system | ATP [cytosol] + H2O [cytosol] + maltotriose [extracellular space] → ADP [cytosol] + H+ [cytosol] + maltotriose [cytosol] + phosphate [cytosol] | several | 3.6.3 | TQ39_RS17250 and unknown gene and TQ39_RS17825 and (TQ39_RS14820 or TQ39_RS17310) | -
MALTabc: maltose transport via ABC system | ATP [cytosol] + H2O [cytosol] + Maltose [extracellular space] → ADP [cytosol] + H+ [cytosol] + Maltose [cytosol] + phosphate [cytosol] | several | 3.6.3.19 | (TQ39_RS03630 and (TQ39_RS15260 or TQ39_RS03635) and (TQ39_RS06405 or TQ39_RS03640 or TQ39_RS15255)) or TQ39_RS12180 or (unknown gene and TQ39_RS05030 and TQ39_RS17725) or (TQ39_RS17825 and (TQ39_RS14820 or TQ39_RS17310) and TQ39_RS17250) | -
MALTpts: maltose transport via PEP:Pyr PTS | Maltose [extracellular space] + Phosphoenolpyruvate [cytosol] → Maltose 6-phosphate [cytosol] + Pyruvate [cytosol] | several | - | unknown gene and ptsP [TQ39_RS01995] and TQ39_RS11995 and unknown gene | -
MANTRabc: mannotriose transport via ABC transporter | ATP [cytosol] + H2O [cytosol] + mannotriose (beta-1,4) [extracellular space] → ADP [cytosol] + H+ [cytosol] + mannotriose (beta-1,4) [cytosol] + phosphate [cytosol] | several | - | - | -
MANpts: D-mannose transport via PEP:Pyr PTS | D-Mannose [extracellular space] + Phosphoenolpyruvate [cytosol] → D-Mannose 6-phosphate [cytosol] + Pyruvate [cytosol] | several | - | unknown gene and ptsP [TQ39_RS01995] and unknown genes and TQ39_RS11995 | -
MELIBt2r: Melibiose transport in via symport, reversible | H+ [extracellular space] + Melibiose [extracellular space] ⇌ H+ [cytosol] + Melibiose [cytosol] | several | - | TQ39_RS10020 | -
METALAabc: L-methionyl-L-alanine transport via ABC system | ATP [cytosol] + H2O [cytosol] + L-methionyl-L-alanine [extracellular space] → ADP [cytosol] + H+ [cytosol] + L-methionyl-L-alanine [cytosol] + phosphate [cytosol] | several | - | (TQ39_RS07985 or TQ39_RS04960 or TQ39_RS00840) or (TQ39_RS07975 or TQ39_RS00850) or (TQ39_RS00845 or TQ39_RS04955 or TQ39_RS07980) or (TQ39_RS00860 or TQ39_RS07990) | -
METDabc: D-methionine transport via ABC system | ATP [cytosol] + H2O [cytosol] + D-Methionine [extracellular space] → ADP [cytosol] + H+ [cytosol] + D-Methionine [cytosol] + phosphate [cytosol] | several | - | unknown gene and TQ39_RS08055 and TQ39_RS08050 | -
METSOX1abc: L-methionine S-oxide transport via ABC system | ATP [cytosol] + H2O [cytosol] + L-Methionine Sulfoxide [extracellular space] → ADP [cytosol] + H+ [cytosol] + L-Methionine Sulfoxide [cytosol] + phosphate [cytosol] | several | - | TQ39_RS08050 and TQ39_RS08055 and unknown gene | -
METSOX2abc: L-methionine R-oxide transport via ABC system | ATP [cytosol] + H2O [cytosol] + L-methionine-R-sulfoxide [extracellular space] → ADP [cytosol] + H+ [cytosol] + L-methionine-R-sulfoxide [cytosol] + phosphate [cytosol] | several | - | TQ39_RS08050 and unknown gene and TQ39_RS08055 | -
METabc: L-methionine transport via ABC system | ATP [cytosol] + H2O [cytosol] + L-methionine [extracellular space] → ADP [cytosol] + H+ [cytosol] + L-methionine [cytosol] + phosphate [cytosol] | several | - | TQ39_RS08050 and unknown gene and TQ39_RS08055 | -
MK7te: Menaquinone secretion (menaquinone 7) | Menaquinone 7 [extracellular space] → Menaquinone 7 [cytosol] | several | - | - | -
MNLpts: mannitol transport via PEP:Pyr PTS | D-Mannitol [extracellular space] + Phosphoenolpyruvate [cytosol] → D-Mannitol 1-phosphate [cytosol] + Pyruvate [cytosol] | several | - | unknown genes and ptsP [TQ39_RS01995] and TQ39_RS11995 and unknown gene | -
MNt2: manganese transport in via proton symport | H+ [extracellular space] + Mn2+ [extracellular space] → H+ [cytosol] + Mn2+ [cytosol] | several | - | - | -
NACt2r: Nicotinic acid transport by proton symport reversible | H+ [cytosol] + Nicotinate [cytosol] ⇌ H+ [extracellular space] + Nicotinate [extracellular space] | several | - | - | -
NAt3_1: Sodium Proton Antiporter (H:Na Is 1:1) | H+ [extracellular space] + Sodium [cytosol] ⇌ H+ [cytosol] + Sodium [extracellular space] | several | - | (TQ39_RS16535 or TQ39_RS10225) or (unknown gene and (TQ39_RS16535 or TQ39_RS10225)) | -
NH4tb: Transport of Ammonium ion | Ammonium [extracellular space] ⇌ Ammonium [cytosol] | several | 3.2.1.18 | - | -
NMNP: NMN permease | NMN [extracellular space] → NMN [cytosol] | several | - | pnuC [TQ39_RS13370] | -
NO3abc: nitrate transport via ABC system | ATP [cytosol] + H2O [cytosol] + Nitrate [extracellular space] → ADP [cytosol] + H+ [cytosol] + Nitrate [cytosol] + phosphate [cytosol] | several | - | TQ39_RS18135 | -
O2t5i: O2 transport in via diffusion | O2 [extracellular space] → O2 [cytosol] | several | - | - | -
OCDCAt2: Octadecanoate transport via proton symport | H+ [extracellular space] + octadecanoate (n-C18:0) [extracellular space] → H+ [cytosol] + octadecanoate (n-C18:0) [cytosol] | several | - | - | -
PBt: Lead (Pb+2) ABC transporter | ATP [cytosol] + H2O [cytosol] + Lead [cytosol] → ADP [cytosol] + H+ [cytosol] + Lead [extracellular space] + phosphate [cytosol] | several | - | TQ39_RS02250 or TQ39_RS08760 or TQ39_RS00900 or TQ39_RS08745 or TQ39_RS11530 | -
PHEt2r: L-phenylalanine reversible transport via proton symport | H+ [extracellular space] + L-phenylalanine [extracellular space] ⇌ H+ [cytosol] + L-phenylalanine [cytosol] | several | - | - | -
PIabc: phosphate transport via ABC system | ATP [cytosol] + H2O [cytosol] + phosphate [extracellular space] → ADP [cytosol] + H+ [cytosol] + 2 phosphate [cytosol] | several | 3.6.3.27 | pstB [TQ39_RS18235] and pstA [TQ39_RS18240] and TQ39_RS18250 and pstC [TQ39_RS18245] | -
PIt6bi: PIt6b irreversible | H+ [extracellular space] + phosphate [extracellular space] → H+ [cytosol] + phosphate [cytosol] | several | - | TQ39_RS09095 | -
PIt7ir | 3 Sodium [extracellular space] + phosphate [extracellular space] → 3 Sodium [cytosol] + phosphate [cytosol] | several | - | TQ39_RS04065 | -
PNTOabc: Pantothenate transport via ECF transporter | ATP [cytosol] + H2O [cytosol] + (R)-Pantothenate [extracellular space] → ADP [cytosol] + H+ [cytosol] + phosphate [cytosol] + (R)-Pantothenate [cytosol] | several | - | - | -
PPIt2e: Diphosphate export via proton symport | H+ [cytosol] + Diphosphate [cytosol] → H+ [extracellular space] + Diphosphate [extracellular space] | several | - | TQ39_RS09095 | -
PTRCabc: Putrescine-ABC transport | ATP [cytosol] + H2O [cytosol] + Putrescine [extracellular space] → ADP [cytosol] + H+ [cytosol] + phosphate [cytosol] + Putrescine [cytosol] | several | 3.6.3.31 | (TQ39_RS11030 or TQ39_RS18640 or TQ39_RS10145) and (TQ39_RS18645 or TQ39_RS10150) and unknown gene and TQ39_RS18650 and unknown genes and (TQ39_RS11020 or potA [TQ39_RS18635] or TQ39_RS10140) | -
RIBFLVt2r: riboflavin transport in via proton symport reversible | H+ [extracellular space] + Riboflavin [extracellular space] ⇌ H+ [cytosol] + Riboflavin [cytosol] | several | - | TQ39_RS02705 | -
RMNt2: L-rhamnose transport via proton symport | H+ [extracellular space] + L-Rhamnose [extracellular space] ⇌ H+ [cytosol] + L-Rhamnose [cytosol] | several | - | - | -
SALCpts: salicin transport via PEP:Pyr PTS | Phosphoenolpyruvate [cytosol] + Salicin [extracellular space] → Pyruvate [cytosol] + Salicin 6-phosphate [cytosol] | several | - | TQ39_RS11995 and unknown genes and ptsP [TQ39_RS01995] and unknown gene | -
SBTpts: D sorbitol transport via PEPPyr PTS | Phosphoenolpyruvate [cytosol] + D-glucitol [extracellular space] → Pyruvate [cytosol] + D-Sorbitol 6-phosphate [cytosol] | several | - | unknown genes and TQ39_RS11995 and unknown gene and ptsP [TQ39_RS01995] | -
SERt2r: L-serine reversible transport via proton symport | H+ [extracellular space] + L-serine [extracellular space] ⇌ H+ [cytosol] + L-serine [cytosol] | several | - | - | -
SHEMEabc: Siroheme transport via ABC system | ATP [cytosol] + H2O [cytosol] + Siroheme [extracellular space] → ADP [cytosol] + H+ [cytosol] + phosphate [cytosol] + Siroheme [cytosol] | several | - | - | -
SO4t2: sulfate transport in via proton symport | H+ [extracellular space] + sulfate [extracellular space] ⇌ H+ [cytosol] + sulfate [cytosol] | several | - | - | -
SPMDabc: spermidine transport via ABC system | ATP [cytosol] + H2O [cytosol] + Spermidine [extracellular space] → ADP [cytosol] + H+ [cytosol] + phosphate [cytosol] + Spermidine [cytosol] | several | 3.6.3.31 | (TQ39_RS10150 or TQ39_RS18645) and (TQ39_RS10145 or TQ39_RS18640 or TQ39_RS11030) and unknown genes and TQ39_RS18650 and unknown gene and (TQ39_RS11020 or potA [TQ39_RS18635] or TQ39_RS10140) | -
STYSabc: stachyose transport via ABC system (import) | ATP [cytosol] + H2O [cytosol] + Stachyose [extracellular space] → ADP [cytosol] + H+ [cytosol] + phosphate [cytosol] + Stachyose [cytosol] | several | - | - | -
SUCCt2r: succinate transport via proton symport | H+ [extracellular space] + Succinate [extracellular space] ⇌ H+ [cytosol] + Succinate [cytosol] | several | - | - | -
SUCpts: sucrose transport via PEP:Pyr PTS | Phosphoenolpyruvate [cytosol] + Sucrose [extracellular space] → Pyruvate [cytosol] + Sucrose 6-phosphate [cytosol] | several | 2.7.1.69 | unknown gene and ptsP [TQ39_RS01995] and unknown gene and TQ39_RS11995 | -
TAURabc: taurine transport via ABC system | ATP [cytosol] + H2O [cytosol] + Taurine [extracellular space] → ADP [cytosol] + H+ [cytosol] + phosphate [cytosol] + Taurine [cytosol] | several | 3.6.3.36 | TQ39_RS18135 | -
THMt3: Thiamine Transport in via Proton Antiport | H+ [cytosol] + Thiamin [extracellular space] ⇌ H+ [extracellular space] + Thiamin [cytosol] | several | - | - | -
TREpts: trehalose transport via PEP:Pyr PTS | Phosphoenolpyruvate [cytosol] + Trehalose [extracellular space] → Pyruvate [cytosol] + alpha,alpha-Trehalose 6-phosphate [cytosol] | several | 2.7.1.69 | ptsP [TQ39_RS01995] and TQ39_RS11995 and unknown genes | -
TRPt2r: L-tryptophan reversible transport via proton symport | H+ [extracellular space] + L-tryptophan [extracellular space] ⇌ H+ [cytosol] + L-tryptophan [cytosol] | several | - | - | -
TYRt2r: L-tyrosine reversible transport via proton symport | H+ [extracellular space] + L-tyrosine [extracellular space] ⇌ H+ [cytosol] + L-tyrosine [cytosol] | several | - | - | -
URAt2r: uracil transport in via proton symport reversible | H+ [extracellular space] + uracil [extracellular space] ⇌ H+ [cytosol] + uracil [cytosol] | several | - | TQ39_RS11590 | -
VALabc: L-valine transport via ABC system | ATP [cytosol] + H2O [cytosol] + L-valine [extracellular space] → ADP [cytosol] + H+ [cytosol] + phosphate [cytosol] + L-valine [cytosol] | several | - | (TQ39_RS03845 or TQ39_RS02170 or TQ39_RS16900) or (TQ39_RS02190 or TQ39_RS03865 or TQ39_RS16880) or (TQ39_RS16890 or TQ39_RS02180) or (TQ39_RS02175 or TQ39_RS16895 or TQ39_RS03850) or (TQ39_RS03860 or TQ39_RS16885 or TQ39_RS02185) | -
VALt2r: L-valine reversible transport via proton symport | H+ [extracellular space] + L-valine [extracellular space] ⇌ H+ [cytosol] + L-valine [cytosol] | several | - | TQ39_RS05390 | -
ZNabc: zinc transport via ABC system | ATP [cytosol] + H2O [cytosol] + Zinc [extracellular space] → ADP [cytosol] + H+ [cytosol] + phosphate [cytosol] + Zinc [cytosol] | several | 3.6.3.5 | TQ39_RS14495 and TQ39_RS14500 and TQ39_RS14490 | -
r2137: Major Facilitator(MFS) TCDB:2.A.1.14.6 | Chloride [extracellular space] ⇌ Chloride [cytosol] | several | - | - | -
Cuabc: Copper transport via ABC system | ATP [cytosol] + Cu2+ [extracellular space] + H2O [cytosol] → ADP [cytosol] + Cu2+ [cytosol] + H+ [cytosol] + phosphate [cytosol] | several | 3.6.3.4 | TQ39_RS11530 or TQ39_RS08745 or TQ39_RS00900 or TQ39_RS08760 or TQ39_RS02250 or TQ39_RS05615 | -
Cut1: Copper export via ATPase | ATP [cytosol] + Cu2+ [cytosol] + H2O [cytosol] → ADP [cytosol] + Cu2+ [extracellular space] + H+ [cytosol] + phosphate [cytosol] | several | 3.6.3, 3.6.3.4 | TQ39_RS08760 or TQ39_RS02250 or TQ39_RS05615 or TQ39_RS11530 or TQ39_RS08745 or TQ39_RS00900 | -
HKt: H+/K+ Gastric/Non-Gastric P-ATPase And ABC ATPase | ATP [cytosol] + H2O [cytosol] + potassium [extracellular space] → ADP [cytosol] + H+ [extracellular space] + potassium [cytosol] + phosphate [cytosol] | several | 3.6.3.10, 3.6.3.12 | kdpB [TQ39_RS09830] or TQ39_RS09835 or kdpC [TQ39_RS09825] | -
Kt1r: potassium transport via uniport reversible (facilitated diffusion) | potassium [extracellular space] ⇌ potassium [cytosol] | several | - | - | -
Kt3: potassium proton antiporter irreversible | H+ [extracellular space] + potassium [cytosol] → H+ [cytosol] + potassium [extracellular space] | several | - | (TQ39_RS00330 or TQ39_RS08610) or TQ39_RS08015 or (TQ39_RS09330 or TQ39_RS00325 or TQ39_RS09335 or trkA [TQ39_RS08010]) | -
MG2abc: magnesium transport via ABC system | ATP [cytosol] + H2O [cytosol] + magnesium [extracellular space] → ADP [cytosol] + H+ [cytosol] + magnesium [cytosol] + phosphate [cytosol] | several | 3.6.3.2 | - | -
MGt5: magnesium transport in/out via permease (no H+) | magnesium [cytosol] ⇌ magnesium [extracellular space] | several | - | TQ39_RS04675 | -
RIBABCte: D-ribose transport out via ABC system | ATP [cytosol] + H2O [cytosol] + D-ribose [cytosol] → ADP [cytosol] + H+ [cytosol] + phosphate [cytosol] + D-ribose [extracellular space] | several | - | unknown genes and TQ39_RS18990 and unknown gene | -
RIBabc: D-ribose transport via ABC system | ATP [cytosol] + H2O [cytosol] + D-ribose [extracellular space] → ADP [cytosol] + H+ [cytosol] + phosphate [cytosol] + D-ribose [cytosol] | several | 3.6.3.17 | unknown genes and TQ39_RS18990 and unknown gene | -